Receptor: CD209
Organism: Canis lupus familiaris

Ligands in cell-cell communication lists:
CEACAM1: listed by ConnectomeDB2025; inferred from the human pair; PMID 16246332, 16282604
ICAM2: listed by ConnectomeDB2025; inferred from the human pair; PMID 11017109
ICAM3: listed by ConnectomeDB2025; inferred from the human pair; PMID 11257134, 15795245
ITGAM: listed by ConnectomeDB2025; inferred from the human pair; PMID 16246332
ITGB2: listed by ConnectomeDB2025; inferred from the human pair; PMID 16246332
VWF (von Willebrand factor): listed by ConnectomeDB2025; inferred from the human pair; PMID 23529928